GMP biosynthesis in Flaviaesturariibacter aridisoli

Class: Purine metabolism. Proteins placed by automatic annotation (unreviewed entries).

Sub-pathway: GMP from XMP (L-Gln route)
Step 1 of 1: GMP synthase (glutamine-hydrolyzing) (EC 6.3.5.2). Genes: guaA (E0486_10580, A0A4R4E3J2)
  XMP + L-glutamine + ATP + H2O = GMP + L-glutamate + AMP + diphosphate + 2 H(+) [RHEA:11680]
